# Oxidative phosphorylation - Polynucleobacter paludilacus
KEGG pathway ppal00190
Organism: Polynucleobacter paludilacus (Prokaryotes > Bacteria > Betaproteobacteria > Polynucleobacter)
Genes are placed on KEGG's reference pathway by orthology. The organism may not use every step.
Class: Metabolism > Energy metabolism

Reactions
  Succinate + Quinone => Fumarate + Hydroquinone. Quinone + Succinate <=> Hydroquinone + Fumarate (R02164, EC 1.3.5.1). Catalysed by succinate dehydrogenase flavoprotein subunit: AOC06_04225; succinate dehydrogenase iron-sulfur subunit: AOC06_04230; succinate dehydrogenase cytochrome b subunit: sdhC (AOC06_04215); succinate dehydrogenase membrane anchor subunit: sdhD (AOC06_04220).
  Ubiquinone + NADH + H+ => Ubiquinol + NAD+. Ubiquinone + NADH + H+ + 4 H+ <=> Ubiquinol + NAD+ + 4 H+ (R11945, EC 7.1.1.2). Catalysed by NADH-quinone oxidoreductase subunit A: AOC06_05530; NADH-quinone oxidoreductase subunit B: AOC06_05525; NADH-quinone oxidoreductase subunit C: AOC06_05520; NADH-quinone oxidoreductase subunit D: AOC06_05515; NADH-quinone oxidoreductase subunit E: nuoE (AOC06_05510); NADH-quinone oxidoreductase subunit F: nuoF (AOC06_05505); NADH-quinone oxidoreductase subunit G: AOC06_05500; NADH-quinone oxidoreductase subunit H: nuoH (AOC06_05495); NADH-quinone oxidoreductase subunit I: nuoI (AOC06_05490); NADH-quinone oxidoreductase subunit J: AOC06_05485; NADH-quinone oxidoreductase subunit K: nuoK (AOC06_05480); NADH-quinone oxidoreductase subunit L: nuoL (AOC06_05475); NADH-quinone oxidoreductase subunit M: AOC06_05470; NADH-quinone oxidoreductase subunit N: nuoN (AOC06_05465).

Other genes on the map
  AOC06_02040: NAD(P)/FAD-dependent oxidoreductase [K03885; EC 1.6.5.9]
  petA (AOC06_00650): ubiquinol-cytochrome c reductase iron-sulfur subunit [K00411; EC 7.1.1.8]
  AOC06_00655: cytochrome bc complex cytochrome b subunit [K00412]
  AOC06_00660: cytochrome c1 [K00413]
  AOC06_08035: protoheme IX farnesyltransferase [K02257; EC 2.5.1.141]
  AOC06_08060: cytochrome c oxidase subunit 3 [K02276; EC 7.1.1.9]
  ctaD (AOC06_08075): cytochrome c oxidase subunit I [K02274; EC 7.1.1.9]
  coxB (AOC06_08080): cytochrome c oxidase subunit II [K02275; EC 7.1.1.9]
  AOC06_08070: cytochrome c oxidase assembly protein [K02258]
  AOC06_08040: COX15/CtaA family protein [K02259; EC 1.17.99.9]
  AOC06_06975: cbb3-type cytochrome c oxidase subunit I [K00404; EC 7.1.1.9]
  AOC06_06970: cbb3-type cytochrome c oxidase subunit II [K00405]
  AOC06_06865: cytochrome ubiquinol oxidase subunit I [K00425; EC 7.1.1.7]
  AOC06_06860: cytochrome d ubiquinol oxidase subunit II [K00426; EC 7.1.1.7]
  AOC06_00175: cytochrome c, class I [K08738]
  AOC06_00100: F0F1 ATP synthase subunit alpha [K02111; EC 7.1.2.2, 7.2.2.1]
  atpD (AOC06_00110): F0F1 ATP synthase subunit beta [K02112; EC 7.1.2.2, 7.2.2.1]
  atpG (AOC06_00105): F0F1 ATP synthase subunit gamma [K02115]
  AOC06_00095: F0F1 ATP synthase subunit delta [K02113]
  AOC06_00115: F0F1 ATP synthase subunit epsilon [K02114]
  atpB (AOC06_00080): F0F1 ATP synthase subunit A [K02108]
  AOC06_00090: F0F1 ATP synthase subunit B [K02109]
  atpE (AOC06_00085): F0F1 ATP synthase subunit C [K02110]
  ppa (AOC06_02630): inorganic diphosphatase [K01507; EC 3.6.1.1]
  ppk2 (AOC06_05115): polyphosphate kinase 2 [K22468; EC 2.7.4.34]
  ppk2 (AOC06_05240): polyphosphate kinase 2 [K22468; EC 2.7.4.34]

Modules complete in this genome
  NADH:quinone oxidoreductase, prokaryotes (M00144)
  Succinate dehydrogenase, prokaryotes (M00149)
  Cytochrome bc1 complex respiratory unit (M00151)
  Cytochrome c oxidase, prokaryotes (M00155)
  F-type ATPase, prokaryotes and chloroplasts (M00157)
